A KEGG organism pathway
Organism: Lolium rigidum (rigid ryegrass) (Eukaryotes > Plants > Monocots > Grass family)
Projected from a reference pathway through KEGG orthologs, so not all of it need apply to this organism.

Reactions
- L-Tyrosine => L-Tyrosyl-tRNA(Tyr). ATP + L-Tyrosine + tRNA(Tyr) <=> AMP + Diphosphate + L-Tyrosyl-tRNA(Tyr) (R02918, EC 6.1.1.1). Catalysed by tyrosyl-tRNA synthetase: 124651439, 124655333, 124656468, 124657512, 124658469, 124662150, 124662190, 124662192, 124668034, 124672116, 124672117, 124672123, 124672124, 124672126, 124682878, 124686768, 124689830, 124689843, 124690579, 124692666, 124697209, 124700827, 124700869, 124704043, 124704048, 124705528.
- L-Alanine => L-Alanyl-tRNA. ATP + L-Alanine + tRNA(Ala) <=> AMP + Diphosphate + L-Alanyl-tRNA (R03038, EC 6.1.1.7). Catalysed by alanyl-tRNA synthetase: 124649960, 124650526, 124685384, 124685462.
- L-Arginine => L-Arginyl-tRNA(Arg). ATP + L-Arginine + tRNA(Arg) <=> AMP + Diphosphate + L-Arginyl-tRNA(Arg) (R03646, EC 6.1.1.19). Catalysed by arginyl-tRNA synthetase: 124646747, 124651782, 124653049, 124673341, 124675483, 124708188.
- L-Asparagine => L-Asparaginyl-tRNA(Asn). ATP + L-Asparagine + tRNA(Asn) <=> AMP + Diphosphate + L-Asparaginyl-tRNA(Asn) (R03648, EC 6.1.1.22). Catalysed by asparaginyl-tRNA synthetase: 124662203, 124662709, 124671046, 124671065, 124677046, 124681325, 124706240, 124707049, 124708821.
- L-Asparaginyl-tRNA(Asn) => L-Aspartyl-tRNA(Asn). L-Asparaginyl-tRNA(Asn) + L-Glutamate + Orthophosphate + ADP <=> L-Aspartyl-tRNA(Asn) + L-Glutamine + ATP + H2O (R04212, EC 6.3.5.6). Catalysed by aspartyl-tRNA(Asn)/glutamyl-tRNA(Gln) amidotransferase subunit A: 124674986; aspartyl-tRNA(Asn)/glutamyl-tRNA(Gln) amidotransferase subunit B: 124652478, 124677035; aspartyl-tRNA(Asn)/glutamyl-tRNA(Gln) amidotransferase subunit C: 124699901, 124700097.
- L-Cysteine => L-Cysteinyl-tRNA(Cys). ATP + L-Cysteine + tRNA(Cys) <=> AMP + Diphosphate + L-Cysteinyl-tRNA(Cys) (R03650, EC 6.1.1.16). Catalysed by cysteinyl-tRNA synthetase: 124653151, 124701420, 124701423, 124708202.
- L-Glutamine => Glutaminyl-tRNA. ATP + L-Glutamine + tRNA(Gln) <=> AMP + Diphosphate + Glutaminyl-tRNA (R03652, EC 6.1.1.18). Catalysed by glutaminyl-tRNA synthetase: 124661413, 124667795, 124693037.
- Glutaminyl-tRNA => L-Glutamyl-tRNA(Gln). Glutaminyl-tRNA + L-Glutamate + Orthophosphate + ADP <=> L-Glutamyl-tRNA(Gln) + L-Glutamine + ATP + H2O (R03905, EC 6.3.5.7). Catalysed by aspartyl-tRNA(Asn)/glutamyl-tRNA(Gln) amidotransferase subunit A: 124674986; aspartyl-tRNA(Asn)/glutamyl-tRNA(Gln) amidotransferase subunit B: 124652478, 124677035; aspartyl-tRNA(Asn)/glutamyl-tRNA(Gln) amidotransferase subunit C: 124699901, 124700097.
- Glycine => Glycyl-tRNA(Gly). ATP + Glycine + tRNA(Gly) <=> AMP + Diphosphate + Glycyl-tRNA(Gly) (R03654, EC 6.1.1.14). Catalysed by glycyl-tRNA synthetase: 124673417, 124677361, 124707638.
- L-Histidine => L-Histidyl-tRNA(His). ATP + L-Histidine + tRNA(His) <=> AMP + Diphosphate + L-Histidyl-tRNA(His) (R03655, EC 6.1.1.21). Catalysed by histidyl-tRNA synthetase: 124657316, 124692380, 124706793, 124708270.
- L-Isoleucine => L-Isoleucyl-tRNA(Ile). ATP + L-Isoleucine + tRNA(Ile) <=> AMP + Diphosphate + L-Isoleucyl-tRNA(Ile) (R03656, EC 6.1.1.5). Catalysed by isoleucyl-tRNA synthetase: 124693289, 124693424, 124693560.
- L-Leucine => L-Leucyl-tRNA. ATP + L-Leucine + tRNA(Leu) <=> AMP + Diphosphate + L-Leucyl-tRNA (R03657, EC 6.1.1.4). Catalysed by leucyl-tRNA synthetase: 124659092, 124662694, 124664530, 124679202, 124681450, 124683138, 124683191, 124706231.
- L-Lysine => L-Lysyl-tRNA. ATP + L-Lysine + tRNA(Lys) <=> AMP + Diphosphate + L-Lysyl-tRNA (R03658, EC 6.1.1.6). Catalysed by lysyl-tRNA synthetase, class II: 124692580, 124692585, 124700159, 124702768.
- L-Methionine => L-Methionyl-tRNA. ATP + L-Methionine + tRNA(Met) <=> AMP + Diphosphate + L-Methionyl-tRNA (R03659, EC 6.1.1.10). Catalysed by methionyl-tRNA synthetase: 124697624, 124701752, 124701803.
- L-Phenylalanine => L-Phenylalanyl-tRNA(Phe). ATP + L-Phenylalanine + tRNA(Phe) <=> AMP + Diphosphate + L-Phenylalanyl-tRNA(Phe) (R03660, EC 6.1.1.20). Catalysed by phenylalanyl-tRNA synthetase alpha chain: 124652352, 124653402, 124688524, 124693252; phenylalanyl-tRNA synthetase beta chain: 124653679.
- L-Proline => L-Prolyl-tRNA(Pro). ATP + L-Proline + tRNA(Pro) <=> AMP + Diphosphate + L-Prolyl-tRNA(Pro) (R03661, EC 6.1.1.15). Catalysed by prolyl-tRNA synthetase: 124652219, 124667501, 124675018, 124675532, 124681443, 124708220.
- L-Serine => L-Seryl-tRNA(Ser). ATP + L-Serine + tRNA(Ser) <=> AMP + Diphosphate + L-Seryl-tRNA(Ser) (R03662, EC 6.1.1.11). Catalysed by seryl-tRNA synthetase: 124654149, 124654534, 124666002, 124673180, 124673200, 124688525, 124698955, 124701626, 124704036.
- L-Threonine => L-Threonyl-tRNA(Thr). ATP + L-Threonine + tRNA(Thr) <=> AMP + Diphosphate + L-Threonyl-tRNA(Thr) (R03663, EC 6.1.1.3). Catalysed by threonyl-tRNA synthetase: 124650599, 124664928, 124691566, 124693004.
- L-Tryptophan => L-Tryptophanyl-tRNA(Trp). ATP + L-Tryptophan + tRNA(Trp) <=> AMP + Diphosphate + L-Tryptophanyl-tRNA(Trp) (R03664, EC 6.1.1.2). Catalysed by tryptophanyl-tRNA synthetase: 124653277, 124666431, 124680756.
- L-Valine => L-Valyl-tRNA(Val). ATP + L-Valine + tRNA(Val) <=> AMP + Diphosphate + L-Valyl-tRNA(Val) (R03665, EC 6.1.1.9). Catalysed by valyl-tRNA synthetase: 124647577, 124659985, 124660303, 124660723, 124664398, 124670000, 124674027.
- L-Aspartate => L-Aspartyl-tRNA(Asp). tRNA(Asp) + L-Aspartate + ATP <=> L-Aspartyl-tRNA(Asp) + Diphosphate + AMP (R05577, EC 6.1.1.12). Catalysed by aspartyl-tRNA synthetase: 124661750, 124665251; aspartyl-tRNA synthetase: 124654355, 124654910, 124664752, 124664785, 124669164, 124680311, 124680313.
- L-Glutamate => L-Glutamyl-tRNA(Glu). tRNA(Glu) + L-Glutamate + ATP <=> L-Glutamyl-tRNA(Glu) + Diphosphate + AMP (R05578, EC 6.1.1.17). Catalysed by glutamyl-tRNA synthetase: 124660933, 124661796, 124691657, 124692710.
- L-Serine => L-Seryl-tRNA(Sec). ATP + L-Serine + tRNA(Sec) <=> AMP + Diphosphate + L-Seryl-tRNA(Sec) (R08218, EC 6.1.1.11). Catalysed by seryl-tRNA synthetase: 124654149, 124654534, 124666002, 124673180, 124673200, 124688525, 124698955, 124701626, 124704036.

The pathway described above: Aminoacyl-tRNA biosynthesis - Lolium rigidum (rigid ryegrass)
KEGG pathway lrd00970
Class: Genetic Information Processing > Translation
